beta-Lactam resistance - Nocardioides panacis
KEGG pathway nps01501
Organism: Nocardioides panacis (Prokaryotes > Bacteria > Actinomycetota > Nocardioides)
The steps and any description are KEGG's general ones. This genome's genes are matched to them by orthology.
Class: Human Diseases > Drug resistance: antimicrobial

The beta-lactam antibiotics are the most widely used group of antibiotics, which exert their effect by interfering with the structural crosslinking of peptidoglycans in bacterial cell walls. Over the past decades, a rapid increase in the number of beta-lactam-resistant clinical isolates is observed. Bacterial resistance to beta-lactam antibiotics can be achieved by any of the following strategies: producing inactivating enzymes called beta-lactamases, altering the beta-lactam targets of penicillin-binding proteins (PBPs), reducing transport of beta-lactams into the periplasmic space via changes in porins, and using the mechanisms for exclusion of beta-lactams by way of efflux pumps. Resistance may result from intrinsic properties of organisms, through gene mutations, and through plasmid- and transposon-specified genes.

[Interactions and regulation (reference wiring, genes placed by orthology)]
  beta-Lactam antibiotics inhibits KRR39_11815 [ftsI].
  beta-Lactam antibiotics indirectly activates KRR39_13730 [oppF].
  KRR39_13730 [oppF] indirectly activates KRR39_06595 [nagZ]/KRR39_15455 [nagZ].

[Genes]
  KRR39_06595: glycoside hydrolase [K01207; EC 3.2.1.52]
  KRR39_15455: glycoside hydrolase family 3 protein [K01207; EC 3.2.1.52]
  KRR39_13730: ABC transporter ATP-binding protein [K10823, K15583]
  KRR39_11815: penicillin-binding protein 2 [K03587; EC 3.4.16.4]
